Pathway: Circadian rhythm - fly - Fopius arisanus
KEGG pathway fas04711
Organism: Fopius arisanus (Eukaryotes > Animals > Insects > Hymenoptera)
Genes are placed on KEGG's reference pathway by orthology. The organism may not use every step.
Class: Organismal Systems > Environmental adaptation

Circadian rhythm is an internal biological clock, which enables to sustain an approximately 24-hour rhythm in the absence of environmental cues. In the fruit fly Drosophila melanogaster, seven genes that contribute to the central clock function are known: period (per), timeless (tim), Clock (Clk), cycle (cyc), vrille (vri), double-time (dbt), and shaggy (sgg). The core of the circadian clock consists of molecular feedback loops where per and tim gene products (PER and TIM proteins) eventually turn off their own transcription. The CLK/CYC heterodimer activates transcription of per and tim genes, while the PER and TIM repressor proteins accumulate in the cytoplasm. After nuclear entry of PER and TIM, transcription is inhibited by direct binding of the PER/TIM heterodimer to the CLK/CYC heterodimer. This shutoff lasts until the PER and TIM proteins are degraded allowing a new round of transcription to occur.

Interactions and regulation (reference wiring, genes placed by orthology):
105272190 [CSNK1E] phosphorylates per.
per activates the complex of 105272190 [CSNK1E] + per.
The complex of 105272190 [CSNK1E] + per changes state to the complex of 105272190 [CSNK1E] + per.
The complex of 105272190 [CSNK1E] + per changes state to the complex of 105272190 [CSNK1E] + per.
The complex of 105272190 [CSNK1E] + per inhibits the complex of cyc + Clk.
The complex of cyc + Clk induces expression of per, cwo, 105263410 [VRI] and Pdp1.
Pdp1 induces expression of Clk and cyc.
105263410 [VRI] represses expression of Clk and cyc.
The complex of Lsm12a + 105269134 [ATXN2] + tyf indirectly activates per.

Genes:
105272190: casein kinase I homolog RAG8-like [K08960; EC 2.7.11.1]
per (105271791): period circadian protein isoform X1 [K02633]
Lsm12a (105267860): protein LSM12 homolog [K23643]
105269134: ataxin-2 [K23625]
tyf (105262763): uncharacterized protein LOC105262763 isoform X1 [K23644]
Clk (105263866): circadian locomoter output cycles protein kaput isoform X1 [K02223; EC 2.3.1.48]
cyc (105274161): aryl hydrocarbon receptor nuclear translocator-like protein 1 isoform X1 [K02296]
cwo (105266023): hairy/enhancer-of-split related with YRPW motif protein isoform X1 [K27237]
105263410: uncharacterized protein LOC105263410 isoform X1 [K12114]
Pdp1 (105274160): thyrotroph embryonic factor isoform X1 [K09057]
105270755: glycogen synthase kinase-3 beta isoform X1 [K03083; EC 2.7.11.26]
